Adenosylcobalamin biosynthesis in Achromobacter pestifer

Class: Cofactor biosynthesis. Proteins placed by automatic annotation (unreviewed entries).

Sub-pathway: precorrin-2 from uroporphyrinogen III
Step 1 of 1: uroporphyrinogen-III C-methyltransferase (EC 2.1.1.107); precorrin-2 dehydrogenase (EC 1.3.1.76); sirohydrochlorin ferrochelatase (EC 4.99.1.4). Genes: cysG (LMG3431_05129, A0A6S6ZTF5), cobA (FOC84_20300, A0A7D4DYR6)
  uroporphyrinogen III + 2 S-adenosyl-L-methionine = precorrin-2 + 2 S-adenosyl-L-homocysteine + H(+) [RHEA:32459]
  precorrin-2 + NAD(+) = sirohydrochlorin + NADH + 2 H(+) [RHEA:15613]
  siroheme + 2 H(+) = sirohydrochlorin + Fe(2+) [RHEA:24360]
